Organism: Halteria grandinella. Proteins placed by automatic annotation (unreviewed entries).

Sub-pathway: 5-amino-1-(5-phospho-D-ribosyl)imidazole-4-carboxamide from 5-amino-1-(5-phospho-D-ribosyl)imidazole-4-carboxylate
Step 2 of 2: adenylosuccinate lyase (EC 4.3.2.2). Genes: FGO68_gene14992 (A0A8J8NT54)
  N(6)-(1,2-dicarboxyethyl)-AMP = fumarate + AMP [RHEA:16853]
  (2S)-2-[5-amino-1-(5-phospho-beta-D-ribosyl)imidazole-4-carboxamido]succinate = 5-amino-1-(5-phospho-beta-D-ribosyl)imidazole-4-carboxamide + fumarate [RHEA:23920]

Pathway: IMP biosynthesis via de novo pathway (purine metabolism) in Halteria grandinella.
